Organism: Rosa chinensis
Source: RchinensisCyc enzyme list, placed on PMN pathways by enzyme name (computationally predicted pathway/genome database)

Steps:
1. UDP-α-D-glucose => H2O + UDP-4-dehydro-6-deoxy-α-D-glucose (EC 4.2.1.76)
2. UDP-4-dehydro-6-deoxy-α-D-glucose <=> UDP-4-dehydro-β-L-rhamnose (EC 5.1.3)
3. UDP-4-dehydro-β-L-rhamnose + NADPH + H+ => UDP-β-L-rhamnose + NADP+ (EC 1.1.1)
4. UDP-α-D-glucose + H2O + 2 NAD+ => UDP-α-D-glucuronate + 2 NADH + 3 H+ (EC 1.1.1.22)
   enzyme: UDP-glucose 6-dehydrogenase, encoded by RcHm_v2.0_Chr5g0001321, RcHm_v2.0_Chr5g0001331, RcHm_v2.0_Chr5g0003221, RcHm_v2.0_Chr5g0003231, RcHm_v2.0_Chr7g0182711, RcHm_v2.0_Chr1g0340961, RcHm_v2.0_Chr4g0438621
5. UDP-α-D-glucuronate + H+ => UDP-α-D-xylose + CO2 (EC 4.1.1.35)
   enzyme: UDP-xylose synthase, encoded by RcHm_v2.0_Chr2g0117191, RcHm_v2.0_Chr5g0055821, RcHm_v2.0_Chr5g0063761, RcHm_v2.0_Chr6g0294001, RcHm_v2.0_Chr6g0294011, RcHm_v2.0_Chr3g0467761, RcHm_v2.0_Chr1g0366401, RcHm_v2.0_Chr4g0422861
6. H+ + UDP-α-D-glucuronate => UDP-D-apiose + CO2 (EC 4.1.1)
7. UDP-α-D-glucuronate => UDP-α-D-galacturonate (EC 5.1.3.6)
   enzyme: UDP-glucuronate 4-epimerase, encoded by RcHm_v2.0_Chr1g0349981, RcHm_v2.0_Chr1g0349991, RcHm_v2.0_Chr4g0405111, RcHm_v2.0_Chr4g0413621, RcHm_v2.0_Chr7g0201641
8. UDP-α-D-xylose <=> UDP-β-L-arabinopyranose (EC 5.1.3.5)
   enzyme: UDP-xylose 4-epimerase, encoded by RcHm_v2.0_Chr5g0018331, RcHm_v2.0_Chr5g0030221, RcHm_v2.0_Chr5g0030421, RcHm_v2.0_Chr5g0030481, RcHm_v2.0_Chr2g0153861, RcHm_v2.0_Chr7g0198901

Genes (26): RcHm_v2.0_Chr5g0001321, RcHm_v2.0_Chr5g0001331, RcHm_v2.0_Chr5g0003221, RcHm_v2.0_Chr5g0003231, RcHm_v2.0_Chr7g0182711, RcHm_v2.0_Chr1g0340961, RcHm_v2.0_Chr4g0438621, RcHm_v2.0_Chr2g0117191, RcHm_v2.0_Chr5g0055821, RcHm_v2.0_Chr5g0063761, RcHm_v2.0_Chr6g0294001, RcHm_v2.0_Chr6g0294011, RcHm_v2.0_Chr3g0467761, RcHm_v2.0_Chr1g0366401, RcHm_v2.0_Chr4g0422861, RcHm_v2.0_Chr1g0349981, RcHm_v2.0_Chr1g0349991, RcHm_v2.0_Chr4g0405111, RcHm_v2.0_Chr4g0413621, RcHm_v2.0_Chr7g0201641, RcHm_v2.0_Chr5g0018331, RcHm_v2.0_Chr5g0030221, RcHm_v2.0_Chr5g0030421, RcHm_v2.0_Chr5g0030481, RcHm_v2.0_Chr2g0153861, RcHm_v2.0_Chr7g0198901

This is the pathway UDP-sugars interconversion

Identifier: PWY-5114
Pathway class: Metabolite Interconversion; UDP-sugar Biosynthesis
Sub-pathways: UDP-α-D-galacturonate biosynthesis I (from UDP-D-glucuronate); UDP-α-D-xylose biosynthesis; UDP-β-L-arabinose biosynthesis I (from UDP-α-D-xylose)
Linked pathways: UDP-α-D-galacturonate -> UDP-α-D-galacturonate biosynthesis II (from D-galacturonate); UDP-β-L-arabinopyranose -> UDP-β-L-arabinose biosynthesis II (from β-L-arabinose)
Evidence in the reference record: computational

Summary (from the reference record of this pathway):
This super-pathway shows the interconnectivity of UDP-sugars in plants. For additional details on the various sugars, see the individual subpathways.
